Carbohydrate-active enzymes of one genome, by CAZy family (locus or protein name [GenBank protein]).
Glycoside Hydrolases (GH) in 121 proteins; GlycosylTransferases (GT) in 70 proteins; Polysaccharide Lyases (PL) in 14 proteins; Carbohydrate Esterases (CE) in 7 proteins; Carbohydrate-Binding Modules (CBM) in 23 proteins

GH2
  AAFN71_03140 [XMO83662.1]
  AAFN71_17925 [XMO82902.1]
  AAFN71_17105 [XMO82740.1]
  AAFN71_17770 [XMO82872.1]
  AAFN71_17935 [XMO82904.1]
  AAFN71_17870 [XMO82892.1]
  AAFN71_17070 [XMO82733.1]
  AAFN71_17785 [XMO82875.1]
  AAFN71_18070 [XMO82931.1]
  AAFN71_17860 [XMO82890.1]
  AAFN71_17765 [XMO82871.1]
  AAFN71_16690 [XMO82659.1]
GH2+CBM35
  AAFN71_16685 [XMO82658.1]
GH3
  AAFN71_06645 (BglX) [XMO84322.1]
  AAFN71_02150 [XMO83475.1]
  AAFN71_18130 [XMO82942.1]
  AAFN71_00580 [XMO83172.1]
  AAFN71_13055 [XMO81951.1]
  AAFN71_18265 [XMO82969.1]
  AAFN71_14580 [XMO82248.1]
  AAFN71_18005 [XMO82918.1]
GH5
  AAFN71_14160 [XMO82165.1]
GH8
  AAFN71_15240 [XMO82378.1]
GH10
  AAFN71_18235 [XMO82963.1]
  AAFN71_18210 [XMO82958.1]
  AAFN71_18240 [XMO82964.1]
GH13
  AAFN71_06610 [XMO84315.1]
  AAFN71_06615 [XMO84316.1]
  AAFN71_05980 [XMO84194.1]
  AAFN71_06600 [XMO84313.1]
GH16
  AAFN71_17220 [XMO82762.1]
  AAFN71_17150 [XMO82749.1]
  AAFN71_18085 [XMO82934.1]
  AAFN71_17965 [XMO82910.1]
  AAFN71_18080 [XMO82933.1]
  AAFN71_17275 [XMO82773.1]
  AAFN71_17855 [XMO82889.1]
  AAFN71_17900 [XMO82898.1]
  AAFN71_17270 [XMO82772.1]
GH16+CBM99
  AAFN71_17875 [XMO82893.1]
GH20
  AAFN71_13180 [XMO81976.1]
  AAFN71_13120 [XMO81964.1]
  AAFN71_13045 [XMO81949.1]
  AAFN71_13175 [XMO81975.1]
GH23
  AAFN71_11310 [XMO81619.1]
GH23+CBM50+CBM50
  AAFN71_06225 [XMO84241.1]
GH28
  AAFN71_17970 [XMO82911.1]
  AAFN71_17955 [XMO82908.1]
GH29
  AAFN71_18040 [XMO82925.1]
  AAFN71_02160 [XMO83477.1]
  AAFN71_13095 [XMO81959.1]
  AAFN71_11715 [XMO81698.1]
  AAFN71_11650 [XMO81685.1]
  AAFN71_18010 [XMO82919.1]
  AAFN71_02155 [XMO83476.1]
  AAFN71_17890 [XMO82896.1]
  AAFN71_13080 [XMO81956.1]
GH30
  AAFN71_13050 [XMO81950.1]
  AAFN71_17790 [XMO82876.1]
  AAFN71_00595 [XMO83175.1]
  AAFN71_11685 [XMO81692.1]
GH31
  AAFN71_05990 [XMO84196.1]
  AAFN71_00675 [XMO83191.1]
GH39
  AAFN71_00590 [XMO83174.1]
GH43
  AAFN71_18220 [XMO82960.1]
GH43+CBM6
  AAFN71_18310 [XMO82978.1]
GH63
  AAFN71_07555 [XMO84500.1]
GH65
  AAFN71_06590 [XMO84311.1]
GH73+CBM50
  AAFN71_03940 [XMO83810.1]
GH78
  AAFN71_02200 [XMO83485.1]
GH82
  AAFN71_17080 [XMO82735.1]
GH88
  AAFN71_16465 [XMO82614.1]
  AAFN71_07835 [XMO84555.1]
  AAFN71_18490 [XMO83013.1]
  AAFN71_11630 [XMO81681.1]
GH92
  AAFN71_13155 [XMO81971.1]
  AAFN71_13035 [XMO81947.1]
  AAFN71_13115 [XMO81963.1]
  AAFN71_02165 [XMO83478.1]
  AAFN71_13130 [XMO81966.1]
GH95
  AAFN71_03120 [XMO83658.1]
  AAFN71_00695 [XMO83195.1]
  AAFN71_13065 [XMO81953.1]
GH97
  AAFN71_06595 [XMO84312.1]
  AAFN71_11680 [XMO81691.1]
  AAFN71_03155 [XMO83665.1]
GH110
  AAFN71_17020 [XMO82723.1]
  AAFN71_17110 [XMO82741.1]
GH113
  AAFN71_09640 [XMO81302.1]
GH115
  AAFN71_02140 [XMO83473.1]
GH117
  AAFN71_18150 [XMO82946.1]
  AAFN71_03145 [XMO83663.1]
  AAFN71_17930 [XMO82903.1]
  AAFN71_17975 [XMO82912.1]
  AAFN71_06180 [XMO84233.1]
  AAFN71_03115 [XMO83657.1]
  AAFN71_03135 [XMO83661.1]
  AAFN71_03125 [XMO83659.1]
  AAFN71_11655 [XMO81686.1]
  AAFN71_17920 [XMO82901.1]
GH120
  AAFN71_00640 [XMO83184.1]
GH127
  AAFN71_17075 [XMO82734.1]
  AAFN71_17215 [XMO82761.1]
GH130
  AAFN71_13145 [XMO81969.1]
GH139
  AAFN71_13090 [XMO81958.1]
GH141
  AAFN71_13030 [XMO81946.1]
GH150
  AAFN71_17060 [XMO82731.1]
  AAFN71_17010 [XMO82721.1]
GH167
  AAFN71_17205 [XMO82759.1]
  AAFN71_17025 [XMO82724.1]
  AAFN71_17170 [XMO82752.1]
  AAFN71_17050 [XMO82729.1]
GH171
  AAFN71_02770 [XMO83590.1]
GH172
  AAFN71_00680 [XMO83192.1]
GHnc
  AAFN71_04280 (fragment) [XMO83874.1]
  AAFN71_01635 [XMO83375.1]
  AAFN71_04275 [XMO83873.1]
GT2
  AAFN71_14180 [XMO82169.1]
  AAFN71_18565 [XMO83028.1]
  AAFN71_10510 [XMO81465.1]
  AAFN71_18615 [XMO83038.1]
  AAFN71_08015 [XMO84590.1]
  AAFN71_01405 [XMO83332.1]
  AAFN71_12110 [XMO81772.1]
  AAFN71_13410 [XMO82021.1]
  AAFN71_01465 [XMO83344.1]
  AAFN71_02820 [XMO83600.1]
  AAFN71_01495 [XMO83350.1]
  AAFN71_01410 [XMO83333.1]
  AAFN71_09690 [XMO81312.1]
  AAFN71_14185 (fragment) [XMO82170.1]
  AAFN71_01475 [XMO83346.1]
  AAFN71_11255 [XMO81608.1]
  AAFN71_01375 [XMO83326.1]
  AAFN71_02410 [XMO83526.1]
  AAFN71_01490 [XMO83349.1]
  AAFN71_02840 [XMO83604.1]
  AAFN71_04915 [XMO84892.1]
  AAFN71_04345 [XMO83887.1]
  AAFN71_09605 [XMO81295.1]
  AAFN71_09150 [XMO84805.1]
  AAFN71_01395 [XMO83330.1]
  AAFN71_14935 [XMO82317.1]
  AAFN71_09610 [XMO81296.1]
  AAFN71_06355 [XMO84267.1]
  AAFN71_01480 [XMO83347.1]
GT4
  AAFN71_01385 [XMO83328.1]
  AAFN71_01365 [XMO83324.1]
  AAFN71_12120 [XMO81774.1]
  AAFN71_05970 (GlgA) [XMO84192.1]
  AAFN71_14930 [XMO82316.1]
  AAFN71_14915 [XMO82313.1]
  AAFN71_14585 (BshA) [XMO82249.1]
  AAFN71_02835 [XMO83603.1]
  AAFN71_14945 [XMO82319.1]
  AAFN71_01630 [XMO83374.1]
  AAFN71_01390 [XMO83329.1]
  AAFN71_06335 [XMO84263.1]
  AAFN71_06300 [XMO84256.1]
  AAFN71_06325 [XMO84261.1]
  AAFN71_12115 [XMO81773.1]
  AAFN71_02420 [XMO83528.1]
  AAFN71_02830 [XMO83602.1]
  AAFN71_01415 [XMO83334.1]
  AAFN71_01505 [XMO83352.1]
  AAFN71_12125 [XMO81775.1]
GT5
  AAFN71_06910 (fragment) [XMO84375.1]
GT9
  AAFN71_15840 [XMO82493.1]
  AAFN71_06390 [XMO84273.1]
GT19
  AAFN71_08845 (LpxB) [XMO84749.1]
GT26
  AAFN71_02425 [XMO83529.1]
GT28
  AAFN71_08925 (MurG) [XMO84762.1]
GT30
  AAFN71_08365 [XMO84655.1]
GT32
  AAFN71_14960 [XMO82322.1]
GT51
  AAFN71_05490 (PbpC) [XMO84103.1]
  AAFN71_08110 [XMO84606.1]
  AAFN71_07155 [XMO84423.1]
GT119
  AAFN71_08515 (RodA) [XMO84685.1]
  AAFN71_08920 [XMO84761.1]
GTnc
  AAFN71_10775 (fragment) [XMO81518.1]
  AAFN71_03580 [XMO83747.1]
  AAFN71_12690 [XMO81879.1]
  AAFN71_07660 [XMO84521.1]
  AAFN71_01470 [XMO83345.1]
  AAFN71_11425 [XMO81642.1]
  AAFN71_10770 [XMO81517.1]
  AAFN71_14155 [XMO82164.1]
PL6
  AAFN71_07830 [XMO84554.1]
PL7
  AAFN71_16415 [XMO82604.1]
  AAFN71_07875 [XMO84563.1]
  AAFN71_16400 [XMO82601.1]
  AAFN71_01285 [XMO83309.1]
PL17
  AAFN71_07850 [XMO84558.1]
PL33
  AAFN71_11755 [XMO81706.1]
PL40
  AAFN71_11675 [XMO81690.1]
  AAFN71_11695 [XMO81694.1]
  AAFN71_11700 [XMO81695.1]
PL43
  AAFN71_00660 [XMO83188.1]
  AAFN71_00610 [XMO83178.1]
  AAFN71_00665 [XMO83189.1]
PL43+CBM6+CBM6+CBM6+CBM47
  AAFN71_11745 [XMO81704.1]
CE4
  AAFN71_08075 [XMO84601.1]
CE11
  AAFN71_15085 [XMO82347.1]
CE14
  AAFN71_02295 (Bshb1) [XMO83503.1]
CE20
  AAFN71_17030 [XMO82725.1]
  AAFN71_00600 [XMO83176.1]
  AAFN71_02205 [XMO83486.1]
CEnc
  AAFN71_17035 [XMO82726.1]
CBM4+CBM4
  AAFN71_18245 [XMO82965.1]
CBM6+CBM6
  AAFN71_16475 [XMO82616.1]
CBM6+CBM96
  AAFN71_00615 [XMO83179.1]
CBM47
  AAFN71_03165 [XMO83667.1]
CBM48+GH13
  AAFN71_05985 (GlgB) [XMO84195.1]
CBM50
  AAFN71_12605 [XMO81862.1]
  AAFN71_15315 [XMO82391.1]
  AAFN71_05265 (LysM) [XMO84062.1]
CBM50+CBM50+CBM50
  AAFN71_14615 [XMO82254.1]
CBM98+CBM48+GH13
  AAFN71_06550 [XMO84303.1]
CBM101+GH86
  AAFN71_18105 [XMO82938.1]
CBM102
  AAFN71_18075 [XMO82932.1]
CBM103+GH16
  AAFN71_06640 [XMO84321.1]
CBMnc
  AAFN71_13140 [XMO81968.1]

This is Algibacter lectus AS40.